# Lipid metabolism > phytosterol biosynthesis > phytosterol C4-demethylation complex

Organism: Petunia axillaris
Source: MapMan bin assignment (PLAZA 5.0)

Lipid metabolism > phytosterol biosynthesis > phytosterol C4-demethylation complex > methylsterol monooxygenase component SMO1 (2):
Peaxi162Scf00271g00218, Peaxi162Scf00021g01719

Lipid metabolism > phytosterol biosynthesis > phytosterol C4-demethylation complex > methylsterol monooxygenase component SMO2 (2):
Peaxi162Scf00481g00049, Peaxi162Scf00265g00412

Lipid metabolism > phytosterol biosynthesis > phytosterol C4-demethylation complex > 3-beta hydroxysteroid dehydrogenase component CSD (3):
Peaxi162Scf00504g00036, Peaxi162Scf00198g01529, Peaxi162Scf00368g00814

Lipid metabolism > phytosterol biosynthesis > phytosterol C4-demethylation complex > sterone ketoreductase component SKR (1):
Peaxi162Scf00076g00107

Lipid metabolism > phytosterol biosynthesis > phytosterol C4-demethylation complex > scaffold protein component ERG28 (1):
Peaxi162Scf00628g00517

Identifier: 5.5.2
Parent bin: Lipid metabolism > phytosterol biosynthesis
Child terms with annotated genes: Lipid metabolism > phytosterol biosynthesis > phytosterol C4-demethylation complex > methylsterol monooxygenase component SMO1 (2); Lipid metabolism > phytosterol biosynthesis > phytosterol C4-demethylation complex > methylsterol monooxygenase component SMO2 (2); Lipid metabolism > phytosterol biosynthesis > phytosterol C4-demethylation complex > 3-beta hydroxysteroid dehydrogenase component CSD (3); Lipid metabolism > phytosterol biosynthesis > phytosterol C4-demethylation complex > sterone ketoreductase component SKR (1); Lipid metabolism > phytosterol biosynthesis > phytosterol C4-demethylation complex > scaffold protein component ERG28 (1)
